Pyridoxal 5'-phosphate salvage in Bos grunniens

Class: Cofactor metabolism. Proteins placed by automatic annotation (unreviewed entries).

Sub-pathway: pyridoxal 5'-phosphate from pyridoxal
Step 1 of 1: pyridoxal kinase (EC 2.7.1.35). Genes: PDXK (A0A8B9YBD6)
  pyridoxal + ATP = pyridoxal 5'-phosphate + ADP + H(+) [RHEA:10224]
  pyridoxamine + ATP = pyridoxamine 5'-phosphate + ADP + H(+) [RHEA:25104]
  pyridoxine + ATP = pyridoxine 5'-phosphate + ADP + H(+) [RHEA:25108]
Step 1 of 1: pyridoxal kinase (EC 2.7.1.35). Genes: PDXK (A0A8B9YBP6)
  pyridoxal + ATP = pyridoxal 5'-phosphate + ADP + H(+) [RHEA:10224]
  pyridoxine + ATP = pyridoxine 5'-phosphate + ADP + H(+) [RHEA:25108]
  pyridoxamine + ATP = pyridoxamine 5'-phosphate + ADP + H(+) [RHEA:25104]

Sub-pathway: pyridoxal 5'-phosphate from pyridoxine 5'-phosphate
Step 1 of 1: pyridoxal 5'-phosphate synthase (EC 1.4.3.5). Genes: PNPO (A0A8B9Y5X3)
  pyridoxine 5'-phosphate + O2 = pyridoxal 5'-phosphate + H2O2 [RHEA:15149]
  pyridoxamine 5'-phosphate + O2 + H2O = pyridoxal 5'-phosphate + H2O2 + NH4(+) [RHEA:15817]
